Fatty acid degradation - Stutzerimonas kunmingensis
KEGG pathway pkg00071
Organism: Stutzerimonas kunmingensis (Prokaryotes > Bacteria > other Gammaproteobacteria > Stutzerimonas)
Derived from the reference map by orthology, which does not show that the pathway is active here.
Class: Metabolism > Lipid metabolism

[beta-Oxidation (module M00087, complete in this genome)]
(1) Palmitoyl-CoA => trans-Hexadec-2-enoyl-CoA. Palmitoyl-CoA + FAD <=> trans-Hexadec-2-enoyl-CoA + FADH2 (R01279, EC 1.3.8.7, 1.3.99.-). Catalysed by acyl-CoA dehydrogenase: LW136_03550, LW136_09770, LW136_12335; acyl-CoA dehydrogenase: LW136_09405.
(2) trans-Hexadec-2-enoyl-CoA <=> (S)-3-Hydroxyhexadecanoyl-CoA. (S)-3-Hydroxyhexadecanoyl-CoA <=> trans-Hexadec-2-enoyl-CoA + H2O (R04738, EC 4.2.1.17). Catalysed by enoyl-CoA hydratase: LW136_10805; 3-hydroxyacyl-CoA dehydrogenase / enoyl-CoA hydratase / 3-hydroxybutyryl-CoA epimerase / enoyl-CoA isomerase: fadB (LW136_09845).
(3) (S)-3-Hydroxyhexadecanoyl-CoA <=> 3-Oxopalmitoyl-CoA. (S)-3-Hydroxyhexadecanoyl-CoA + NAD+ <=> 3-Oxopalmitoyl-CoA + NADH + H+ (R04737, EC 1.1.1.35). Catalysed by 3-hydroxyacyl-CoA dehydrogenase / enoyl-CoA hydratase / 3-hydroxybutyryl-CoA epimerase / enoyl-CoA isomerase: fadB; 3-hydroxyacyl-CoA dehydrogenase: LW136_21865.
(4) 3-Oxopalmitoyl-CoA <=> Tetradecanoyl-CoA + Acetyl-CoA. Tetradecanoyl-CoA + Acetyl-CoA <=> CoA + 3-Oxopalmitoyl-CoA (R03991, EC 2.3.1.16). Catalysed by acetyl-CoA acyltransferase: fadA (LW136_09850), LW136_14010.
(5) Tetradecanoyl-CoA => trans-Tetradec-2-enoyl-CoA. Tetradecanoyl-CoA + FAD <=> trans-Tetradec-2-enoyl-CoA + FADH2 (R03990, EC 1.3.8.7, 1.3.99.-). Catalysed by acyl-CoA dehydrogenase: LW136_03550, LW136_09770, LW136_12335; acyl-CoA dehydrogenase: LW136_09405.
(6) trans-Tetradec-2-enoyl-CoA <=> (S)-3-Hydroxytetradecanoyl-CoA. (S)-3-Hydroxytetradecanoyl-CoA <=> trans-Tetradec-2-enoyl-CoA + H2O (R04740, EC 4.2.1.17). Catalysed by enoyl-CoA hydratase: LW136_10805; 3-hydroxyacyl-CoA dehydrogenase / enoyl-CoA hydratase / 3-hydroxybutyryl-CoA epimerase / enoyl-CoA isomerase: fadB.
(7) (S)-3-Hydroxytetradecanoyl-CoA <=> 3-Oxotetradecanoyl-CoA. (S)-3-Hydroxytetradecanoyl-CoA + NAD+ <=> 3-Oxotetradecanoyl-CoA + NADH (R04739, EC 1.1.1.35). Catalysed by 3-hydroxyacyl-CoA dehydrogenase / enoyl-CoA hydratase / 3-hydroxybutyryl-CoA epimerase / enoyl-CoA isomerase: fadB; 3-hydroxyacyl-CoA dehydrogenase: LW136_21865.
(8) 3-Oxotetradecanoyl-CoA <=> Lauroyl-CoA + Acetyl-CoA. Lauroyl-CoA + Acetyl-CoA <=> CoA + 3-Oxotetradecanoyl-CoA (R03858, EC 2.3.1.16). Catalysed by acetyl-CoA acyltransferase: fadA, LW136_14010.
(9) Lauroyl-CoA => 2-trans-Dodecenoyl-CoA. Lauroyl-CoA + FAD <=> 2-trans-Dodecenoyl-CoA + FADH2 (R03857, EC 1.3.8.7, 1.3.99.-). Catalysed by acyl-CoA dehydrogenase: LW136_03550, LW136_09770, LW136_12335; acyl-CoA dehydrogenase: LW136_09405.
(10) 2-trans-Dodecenoyl-CoA <=> (S)-3-Hydroxydodecanoyl-CoA. (S)-3-Hydroxydodecanoyl-CoA <=> 2-trans-Dodecenoyl-CoA + H2O (R04170, EC 4.2.1.17). Catalysed by enoyl-CoA hydratase: LW136_10805; 3-hydroxyacyl-CoA dehydrogenase / enoyl-CoA hydratase / 3-hydroxybutyryl-CoA epimerase / enoyl-CoA isomerase: fadB.
(11) (S)-3-Hydroxydodecanoyl-CoA <=> 3-Oxododecanoyl-CoA. (S)-3-Hydroxydodecanoyl-CoA + NAD+ <=> 3-Oxododecanoyl-CoA + NADH + H+ (R04741, EC 1.1.1.35). Catalysed by 3-hydroxyacyl-CoA dehydrogenase / enoyl-CoA hydratase / 3-hydroxybutyryl-CoA epimerase / enoyl-CoA isomerase: fadB; 3-hydroxyacyl-CoA dehydrogenase: LW136_21865.
(12) 3-Oxododecanoyl-CoA <=> Decanoyl-CoA + Acetyl-CoA. Decanoyl-CoA + Acetyl-CoA <=> CoA + 3-Oxododecanoyl-CoA (R04742, EC 2.3.1.16). Catalysed by acetyl-CoA acyltransferase: fadA, LW136_14010.
(13) Decanoyl-CoA => trans-Dec-2-enoyl-CoA. Decanoyl-CoA + FAD <=> trans-Dec-2-enoyl-CoA + FADH2 (R04754, EC 1.3.8.7, 1.3.99.-). Catalysed by acyl-CoA dehydrogenase: LW136_03550, LW136_09770, LW136_12335; acyl-CoA dehydrogenase: LW136_09405.
(14) trans-Dec-2-enoyl-CoA <=> (S)-Hydroxydecanoyl-CoA. (S)-Hydroxydecanoyl-CoA <=> trans-Dec-2-enoyl-CoA + H2O (R04744, EC 4.2.1.17). Catalysed by enoyl-CoA hydratase: LW136_10805; 3-hydroxyacyl-CoA dehydrogenase / enoyl-CoA hydratase / 3-hydroxybutyryl-CoA epimerase / enoyl-CoA isomerase: fadB.
(15) (S)-Hydroxydecanoyl-CoA <=> 3-Oxodecanoyl-CoA. (S)-Hydroxydecanoyl-CoA + NAD+ <=> 3-Oxodecanoyl-CoA + NADH + H+ (R04743, EC 1.1.1.35). Catalysed by 3-hydroxyacyl-CoA dehydrogenase: LW136_21865.
(16) 3-Oxodecanoyl-CoA <=> Octanoyl-CoA + Acetyl-CoA. Octanoyl-CoA + Acetyl-CoA <=> CoA + 3-Oxodecanoyl-CoA (R03778, EC 2.3.1.16). Catalysed by acetyl-CoA acyltransferase: fadA, LW136_14010.
(17) Octanoyl-CoA => trans-Oct-2-enoyl-CoA. Octanoyl-CoA + FAD <=> trans-Oct-2-enoyl-CoA + FADH2 (R03777, EC 1.3.8.7, 1.3.99.-). Catalysed by acyl-CoA dehydrogenase: LW136_03550, LW136_09770, LW136_12335; acyl-CoA dehydrogenase: LW136_09405.
(18) trans-Oct-2-enoyl-CoA <=> (S)-3-Hydroxyoctanoyl-CoA. (S)-3-Hydroxyoctanoyl-CoA <=> trans-Oct-2-enoyl-CoA + H2O (R04746, EC 4.2.1.17). Catalysed by enoyl-CoA hydratase: LW136_10805; 3-hydroxyacyl-CoA dehydrogenase / enoyl-CoA hydratase / 3-hydroxybutyryl-CoA epimerase / enoyl-CoA isomerase: fadB.
(19) (S)-3-Hydroxyoctanoyl-CoA <=> 3-Oxooctanoyl-CoA. (S)-3-Hydroxyoctanoyl-CoA + NAD+ <=> 3-Oxooctanoyl-CoA + NADH + H+ (R04745, EC 1.1.1.35). Catalysed by 3-hydroxyacyl-CoA dehydrogenase / enoyl-CoA hydratase / 3-hydroxybutyryl-CoA epimerase / enoyl-CoA isomerase: fadB; 3-hydroxyacyl-CoA dehydrogenase: LW136_21865.
(20) 3-Oxooctanoyl-CoA <=> Hexanoyl-CoA + Acetyl-CoA. Hexanoyl-CoA + Acetyl-CoA <=> CoA + 3-Oxooctanoyl-CoA (R04747, EC 2.3.1.16). Catalysed by acetyl-CoA acyltransferase: fadA, LW136_14010.
(21) Hexanoyl-CoA => trans-Hex-2-enoyl-CoA. Hexanoyl-CoA + FAD <=> trans-Hex-2-enoyl-CoA + FADH2 (R04751, EC 1.3.8.1, 1.3.8.7, 1.3.99.-). Catalysed by butyryl-CoA dehydrogenase: LW136_10770; acyl-CoA dehydrogenase: LW136_03550, LW136_09770, LW136_12335; acyl-CoA dehydrogenase: LW136_09405.
(22) trans-Hex-2-enoyl-CoA <=> (S)-Hydroxyhexanoyl-CoA. (S)-Hydroxyhexanoyl-CoA <=> trans-Hex-2-enoyl-CoA + H2O (R04749, EC 4.2.1.17). Catalysed by enoyl-CoA hydratase: LW136_10805; 3-hydroxyacyl-CoA dehydrogenase / enoyl-CoA hydratase / 3-hydroxybutyryl-CoA epimerase / enoyl-CoA isomerase: fadB.
(23) (S)-Hydroxyhexanoyl-CoA <=> 3-Oxohexanoyl-CoA. (S)-Hydroxyhexanoyl-CoA + NAD+ <=> 3-Oxohexanoyl-CoA + NADH + H+ (R04748, EC 1.1.1.35). Catalysed by 3-hydroxyacyl-CoA dehydrogenase / enoyl-CoA hydratase / 3-hydroxybutyryl-CoA epimerase / enoyl-CoA isomerase: fadB; 3-hydroxyacyl-CoA dehydrogenase: LW136_21865.
(24) 3-Oxohexanoyl-CoA <=> Butanoyl-CoA + Acetyl-CoA. Acetyl-CoA + Butanoyl-CoA <=> CoA + 3-Oxohexanoyl-CoA (R01177, EC 2.3.1.16, 2.3.1.9). Catalysed by acetyl-CoA C-acetyltransferase: LW136_05175, LW136_10765; acetyl-CoA acyltransferase: fadA, LW136_14010.
(25) Butanoyl-CoA => Crotonoyl-CoA. Butanoyl-CoA + FAD <=> FADH2 + Crotonoyl-CoA (R01175, EC 1.3.8.1, 1.3.8.7, 1.3.99.-). Catalysed by butyryl-CoA dehydrogenase: LW136_10770; acyl-CoA dehydrogenase: LW136_03550, LW136_09770, LW136_12335; acyl-CoA dehydrogenase: LW136_09405.
(26) Crotonoyl-CoA <=> (S)-3-Hydroxybutanoyl-CoA. (S)-3-Hydroxybutanoyl-CoA <=> Crotonoyl-CoA + H2O (R03026, EC 4.2.1.17). Catalysed by enoyl-CoA hydratase: LW136_10805; 3-hydroxyacyl-CoA dehydrogenase / enoyl-CoA hydratase / 3-hydroxybutyryl-CoA epimerase / enoyl-CoA isomerase: fadB.
(27) (S)-3-Hydroxybutanoyl-CoA <=> Acetoacetyl-CoA. (S)-3-Hydroxybutanoyl-CoA + NAD+ <=> Acetoacetyl-CoA + NADH + H+ (R01975, EC 1.1.1.35). Catalysed by 3-hydroxyacyl-CoA dehydrogenase / enoyl-CoA hydratase / 3-hydroxybutyryl-CoA epimerase / enoyl-CoA isomerase: fadB; 3-hydroxyacyl-CoA dehydrogenase: LW136_21865.
(28) Acetoacetyl-CoA <=> Acetyl-CoA. 2 Acetyl-CoA <=> CoA + Acetoacetyl-CoA (R00238, EC 2.3.1.16, 2.3.1.9). Catalysed by acetyl-CoA C-acetyltransferase: LW136_05175, LW136_10765; acetyl-CoA acyltransferase: fadA, LW136_14010.

[Further reactions]
- Hexadecanoic acid <=> Palmitoyl-CoA. ATP + Hexadecanoic acid + CoA <=> AMP + Palmitoyl-CoA + Diphosphate (R01280, EC 6.2.1.3). Catalysed by long-chain-fatty-acid---CoA ligase: fadD2 (LW136_06455), fadD1 (LW136_06460), LW136_21830.
- (S)-3-Hydroxybutanoyl-CoA <=> (R)-3-Hydroxybutanoyl-CoA (R03276, EC 5.1.2.3). Catalysed by 3-hydroxyacyl-CoA dehydrogenase / enoyl-CoA hydratase / 3-hydroxybutyryl-CoA epimerase / enoyl-CoA isomerase: fadB.
- Glutaryl-CoA => Crotonoyl-CoA. Glutaryl-CoA + FAD <=> FADH2 + Crotonoyl-CoA + CO2 (R02487, EC 1.3.8.6). Catalysed by glutaryl-CoA dehydrogenase: LW136_20030.
- cis,cis-3,6-Dodecadienoyl-CoA <=> trans,cis-Lauro-2,6-dienoyl-CoA (R04756, EC 5.3.3.8). Catalysed by 3-hydroxyacyl-CoA dehydrogenase / enoyl-CoA hydratase / 3-hydroxybutyryl-CoA epimerase / enoyl-CoA isomerase: fadB.
- Primary alcohol <=> Aldehyde. Primary alcohol + NAD+ <=> Aldehyde + NADH + H+ (R00623, EC 1.1.1.1). Catalysed by S-(hydroxymethyl)glutathione dehydrogenase / alcohol dehydrogenase: LW136_04245, LW136_08730; alcohol dehydrogenase, propanol-preferring: adhP (LW136_18275), LW136_22290; alcohol dehydrogenase: yiaY (LW136_02915).
- Oxidized rubredoxin => Reduced rubredoxin. 2 Reduced rubredoxin + NAD+ + H+ <=> 2 Oxidized rubredoxin + NADH (R02000, EC 1.18.1.1). Catalysed by rubredoxin---NAD+ reductase: LW136_20055.

[Modules complete in this genome]
- beta-Oxidation, acyl-CoA synthesis (M00086)
- beta-Oxidation (M00087)
